MapMan bin: Chromatin organisation > histone chaperone activities > CAF1 histone chaperone complex > component CAF1a/FAS1
Species: Acer truncatum
Database: MapMan bin assignment (PLAZA 5.0)
Identifier: 12.2.1.1
Parent bin: Chromatin organisation > histone chaperone activities > CAF1 histone chaperone complex

Genes assigned to this bin (1):
- Atru.chr2.218
